Carbohydrate-active enzymes of one genome, by CAZy family (JGI protein ids).
Glycoside Hydrolases (GH) in 349 proteins; GlycosylTransferases (GT) in 99 proteins; Polysaccharide Lyases (PL) in 102 proteins; Carbohydrate Esterases (CE) in 62 proteins; Auxiliary Activitys (AA) in 142 proteins; Carbohydrate-Binding Modules (CBM) in 105 proteins

GH1
  10950
  8295
  8213
GH2
  5026
  955
GH3
  11487
  8255
  2372
  2082
  8435
  11488
  8315
  7737
  11489
  10034
  3250
  7738
GH5
  8031
  5721
  12679
  4064
  12674
  10152
  7460
  8600
  10666
  3847
  2911
  8601
  8602
  1013
  5068
  5717
  8628
  8035
  14974
  8032
  8034
  12936
  11803
  11136
  4255
  6928
  5381
  13420
  4254
  4278
  11798
GH6
  12805
  4412
GH7
  4854
  11162
  4851
GH7+CBM1
  10469
  14340
  14444
  7971
  14692
  10939
  8546
  14369
  7102
  10944
GH9
  576
  574
  1015
GH10
  1126
  11001
  4871
  15103
  14355
  10995
  13124
GH12
  8554
  4139
  4158
GH13
  7960
  13125
  10851
  7959
  3568
  7961
  4252
  14465
  1680
  4290
GH13+CBM20
  7877
  11592
  7878
GH13+GH133
  2842
GH13+GT5
  10512
GH15
  2775
  6610
  714
GH15+CBM20
  7762
  8684
GH16
  1675
  10540
  3957
  2436
  7659
  8065
  14405
  13695
  3509
  6730
  2679
  1671
  10823
  13783
  14767
  11404
  1674
  10824
  3990
  3958
  2218
  11584
  10393
  1512
  1172
  977
  14591
  9139
  3231
  3358
  14283
GH17
  3379
  11226
GH18
  8229
  6776
  9187
  7441
  5415
  7209
  12762
  1877
  7210
  8498
GH18+CBM5
  12198
  4766
  12774
GH18+CBM5+CBM5
  710
GH20
  5682
GH23+GH23
  9515
GH25
  3937
GH27
  5164
  10822
  4122
GH27+CBMnc
  2703
GH28
  9817
  1130
  3214
  10482
  9031
  1734
  8674
  13546
  13147
  6997
  9090
  7909
  1397
  9030
  3927
  13934
  9101
  13951
  3196
  3222
  3233
  14058
  13641
  13565
  1736
  5221
  6550
  13428
  13402
  10479
  9541
  3224
GH29
  2718
GH30
  11539
  9559
GH31
  14417
  5033
  3675
  5034
  5035
  10727
  674
  5636
GH32+GH74
  13479
GH35
  13861
  2035
  3228
  8863
  10444
  12917
  7440
  12122
GH36
  9159
GH37
  6091
  13794
  13781
  5013
GH38
  4190
  4191
GH43
  9509
  3711
  3781
  8407
  1556
  13602
  7582
  12657
  1678
GH43+CBM35
  8547
  919
  5449
GH43+CBM91
  3471
  5774
  6895
GH45
  9465
  14391
  4499
  14392
  9464
GH47
  1354
  6331
  1353
  5878
  1572
  1520
  15085
  1091
GH51
  8150
  9238
  4889
  8869
  7400
GH53
  10573
GH55
  9141
  9142
GH63
  2358
GH71
  6555
  6462
  2265
GH72+CBM43
  215
  2155
GH74
  13478
GH74+CBM1
  7998
GH76
  4259
  8507
  8500
  9186
GH78
  13202
  5392
  11405
GH79
  13666
  7772
  764
  14314
  14294
  8689
  8525
  3807
  4071
  13220
  5830
GH88
  4727
  1220
  5633
GH92
  1993
  6804
GH95
  11484
  11479
  7504
GH105
  1501
  7193
  746
GH115
  9969
  13116
  13723
  9561
GH125
  1004
GH128
  13942
  1169
  5647
  10987
  8244
  11236
  8243
GH128+GH128
  10154
  2914
GH131
  11526
  6304
  11781
  1813
GH135
  2327
  1939
GH152
  14899
  10452
  11235
  12234
  7591
  7833
  10451
  10455
  12609
  12492
  9931
  14801
  3013
  14802
  13491
GH154
  8700
GH184
  2596
GH195
  9331
GHnc
  4421
  9084
  12156
  10745
  676
  4262
  4398
  12092
  10802
  9289
  1518
GHnc+CBM5
  9154
  1008
GT1
  11168
  13311
  5220
  6775
  8126
  14525
  6773
  7383
  8133
  14631
  11494
  218
  9400
  6774
  2419
  11844
  9407
  14363
  12603
  9404
  11932
  7382
  9405
  8397
  14596
GT2
  9317
  1717
  726
  5445
  11629
  15068
  7423
  12439
  4045
  9717
  2215
  4095
  1291
GT3
  5081
GT4
  6482
  4056
  13898
  5187
  8859
  2243
GT8
  6623
  12614
  5431
  5928
  324
GT15
  1977
  4079
GT17
  7405
GT20
  1139
  3444
  3400
GT21
  158
GT22
  8116
  5126
  3240
  13406
GT24
  6203
GT31
  1094
  7296
  3601
GT32
  273
  1860
  6013
  6014
GT33
  892
GT35
  11839
  11954
GT39
  6794
  3593
  13000
  12993
GT41
  925
GT48
  7979
  216
GT50
  37
GT57
  491
  5668
GT58
  14614
GT59
  990
GT66
  6177
GT69
  5042
  7467
GT71
  1728
GT90
  5598
  2021
  7468
GTnc
  10989
  3649
  12438
  848
  9318
  2199
  13943
PL1
  10335
  5404
  8137
  964
  9713
  15021
  13535
  7474
  12727
  15114
  10039
  8850
  10684
  13403
  8843
  5039
  9394
  8263
  6750
  12622
  8849
  9633
  9710
  7518
  7498
  8264
  9211
  1316
  8842
  1317
  6748
  8852
  6201
  8844
  9718
  6200
  13908
PL3
  5911
  2688
  13283
  11700
  14892
  9486
  4293
  2729
  3176
  14893
  2747
  8055
  14929
  2723
  15013
  4021
  2676
  2756
  7718
  11536
  4299
  2690
  2689
  4292
  4853
PL4
  10129
  11054
  3736
  12094
  14937
  3733
  2281
  11728
  10004
  6469
  12154
PL8
  7910
  7915
  12691
  3656
  11734
  11179
  11180
  7921
  2136
  12689
  13680
PL9
  1322
  1362
PL14
  1273
  10696
  4093
  8036
  7802
  10986
PL26
  13594
  13371
PL35
  10443
  2663
PL38
  6274
  9711
  9720
  4065
  770
PL42
  4213
CE1
  3305
CE3
  3634
CE4
  4724
  13038
  3785
  6190
  13081
  5517
  10997
  8459
  4643
  4723
  538
  10928
  13871
  10272
  9689
CE5
  14316
  13774
  10967
  10356
  13286
  3926
  6338
  10350
  13773
  10349
  14017
CE8
  10454
  3285
  4214
  10711
  1638
  1636
  12343
  5676
  14440
  1637
CE9
  8813
CE12
  11206
  9385
  11207
  7715
  6341
  9245
  3128
CE16
  1375
  8416
  1457
  3945
  2661
  12967
  10002
  461
  1269
  3944
CE16+CBM1
  2660
CEnc
  14821
  11319
  12954
AA1
  13214
  8430
  8280
  9869
  14902
  8434
  10342
  7274
  11713
  14551
  11185
  11191
  14034
  13060
  14936
  8431
  9130
  11192
  8443
  8743
  8281
  1436
  13059
  10000
  10333
  7214
  4407
  7346
  8168
  10343
  15050
AA2
  3472
AA3
  4721
  1418
  8970
  7736
  11439
  8021
  13317
  12101
  3571
  10227
  11738
  13149
  3235
  13175
  1805
  4417
  10011
  2510
  11438
  8679
  8013
  13916
  1417
  11625
  9239
  11072
  12521
  7935
  8004
  13318
  9413
  11227
  12572
  3328
  12398
  2955
  11255
  12938
  12176
  11516
  8698
AA5
  12951
  7759
  11199
  133
  6844
  12986
  2869
  8
  8182
  2732
  12952
  12953
AA6
  1171
  5182
  1025
AA7
  12193
  5093
  12777
  2410
  3673
AA8+AA3
  2501
AA9
  11359
  9198
  15089
  5082
  516
  7678
  11021
  7492
  9202
  9008
  1402
  7679
  7914
  4431
  10825
  13497
  10972
  1712
  9010
  13799
  2016
  4511
  7417
  4520
  15027
  1711
AA9+CBM1
  9390
  9000
  8744
  4216
  14385
  8277
  13817
  11020
  8746
  11492
  7663
  12556
AA12
  7367
  13354
  13505
  14437
  12687
AA14
  6500
  5712
AA16
  6112
AA16+CBM1
  4154
CBM1
  11958
  11956
  2028
CBM1+CE1
  3304
CBM1+CE16
  8316
CBM1+GH10
  4873
  14401
  4872
  14453
CBM1+GH5
  7829
  1348
  1347
  14408
  3182
CBM1+GH6
  8829
CBM12
  9485
CBM13
  13954
  12310
  11737
  8170
  10147
  8308
  7597
  7705
  13676
  13955
  4114
  13373
  6632
  6735
  6434
  13592
  8171
  2618
  7598
  5837
  4113
CBM13+CBM13
  13864
  6427
CBM21
  4576
  6737
  4575
  7081
CBM21+GH13
  14911
  9386
CBM48
  1213
CBM48+GH13
  1576
CBM50
  3510
CBM50+CBM50
  9932
  9188
  12491
CBM50+CBM50+CBM18+GH18
  7447
CBM50+CBM50+CBM50+CBM50
  7446
  8227
CBM63
  4449
CBMnc
  14674
  14897
  11736
  3708

This is Rhizoctonia solani AG-1 IB (Rhiso1).